Molybdopterin biosynthesis in Kaistia hirudinis

Class: Cofactor biosynthesis. Proteins placed by automatic annotation (unreviewed entries).

Member: molybdopterin synthase (EC 2.8.1.12). Genes: GGR25_001941 (A0A840AMS4)
  2 [molybdopterin-synthase sulfur-carrier protein]-C-terminal-Gly-aminoethanethioate + cyclic pyranopterin phosphate + H2O = molybdopterin + 2 [molybdopterin-synthase sulfur-carrier protein]-C-terminal Gly-Gly + 2 H(+) [RHEA:26333]
Member: molybdopterin molybdotransferase (EC 2.10.1.1). Genes: GGR25_000893 (A0A840AL08), GGR25_004443 (A0A840ASK0)
  adenylyl-molybdopterin + molybdate = Mo-molybdopterin + AMP + H(+) [RHEA:35047]
Member: GTP 3',8-cyclase (EC 4.1.99.22). Genes: moaA (GGR25_000214, A0A840AKT2), moaA (GGR25_004442, A0A840ASY3)
  GTP + AH2 + S-adenosyl-L-methionine = (8S)-3',8-cyclo-7,8-dihydroguanosine 5'-triphosphate + 5'-deoxyadenosine + L-methionine + A + H(+) [RHEA:49576]
Member: cyclic pyranopterin monophosphate synthase (EC 4.6.1.17). Genes: moaC (GGR25_000892, A0A840AKT1)
  (8S)-3',8-cyclo-7,8-dihydroguanosine 5'-triphosphate = cyclic pyranopterin phosphate + diphosphate [RHEA:49580]
Other members. Genes: GGR25_001637 (A0A840AMP4)
